A KEGG organism pathway
Organism: Archaeoglobus veneficus (Prokaryotes > Archaea > Methanobacteriota > Archaeoglobus)
Projected from a reference pathway through KEGG orthologs, so not all of it need apply to this organism.

[Reaction sequence 1]
1. Pyruvate => (S)-2-Acetolactate. (S)-2-Acetolactate + CO2 <=> 2 Pyruvate (R00226, EC 2.2.1.6). Catalysed by acetolactate synthase I/II/III large subunit: Arcve_1420; acetolactate synthase I/III small subunit: Arcve_1421.
2. (S)-2-Acetolactate <=> 3-Hydroxy-3-methyl-2-oxobutanoic acid (R05071, EC 1.1.1.86). Catalysed by ketol-acid reductoisomerase: Arcve_1393.
3. 3-Hydroxy-3-methyl-2-oxobutanoic acid <=> (R)-2,3-Dihydroxy-3-methylbutanoate. (R)-2,3-Dihydroxy-3-methylbutanoate + NADP+ <=> 3-Hydroxy-3-methyl-2-oxobutanoic acid + NADPH + H+ (R04440, EC 1.1.1.86). Catalysed by ketol-acid reductoisomerase: Arcve_1393.
* Alternative to steps 2-3: (S)-2-Acetolactate => (R)-2,3-Dihydroxy-3-methylbutanoate. (R)-2,3-Dihydroxy-3-methylbutanoate + NADP+ <=> (S)-2-Acetolactate + NADPH + H+ (R04439, EC 1.1.1.86). Catalysed by ketol-acid reductoisomerase: Arcve_1393.
4. (R)-2,3-Dihydroxy-3-methylbutanoate => 3-Methyl-2-oxobutanoic acid. (R)-2,3-Dihydroxy-3-methylbutanoate <=> 3-Methyl-2-oxobutanoic acid + H2O (R04441, EC 4.2.1.9). Catalysed by dihydroxy-acid dehydratase: Arcve_1358.
5. 3-Methyl-2-oxobutanoic acid => L-Valine. L-Valine + 2-Oxoglutarate <=> 3-Methyl-2-oxobutanoic acid + L-Glutamate (R01214, EC 2.6.1.42). Catalysed by branched-chain amino acid aminotransferase: Arcve_1585.
6. New starting compound: 2-Oxobutanoate => (S)-2-Aceto-2-hydroxybutanoate. Pyruvate + 2-Oxobutanoate <=> (S)-2-Aceto-2-hydroxybutanoate + CO2 (R08648, EC 2.2.1.6). Catalysed by acetolactate synthase I/II/III large subunit: Arcve_1420; acetolactate synthase I/III small subunit: Arcve_1421.
7. (S)-2-Aceto-2-hydroxybutanoate <=> (R)-3-Hydroxy-3-methyl-2-oxopentanoate (R05069, EC 1.1.1.86). Catalysed by ketol-acid reductoisomerase: Arcve_1393.
8. (R)-3-Hydroxy-3-methyl-2-oxopentanoate <=> (R)-2,3-Dihydroxy-3-methylpentanoate. (R)-2,3-Dihydroxy-3-methylpentanoate + NADP+ <=> (R)-3-Hydroxy-3-methyl-2-oxopentanoate + NADPH + H+ (R05068, EC 1.1.1.86). Catalysed by ketol-acid reductoisomerase: Arcve_1393.
9. (R)-2,3-Dihydroxy-3-methylpentanoate => (S)-3-Methyl-2-oxopentanoic acid. (R)-2,3-Dihydroxy-3-methylpentanoate <=> (S)-3-Methyl-2-oxopentanoic acid + H2O (R05070, EC 4.2.1.9). Catalysed by dihydroxy-acid dehydratase: Arcve_1358.
10. (S)-3-Methyl-2-oxopentanoic acid => L-Isoleucine. L-Isoleucine + 2-Oxoglutarate <=> (S)-3-Methyl-2-oxopentanoic acid + L-Glutamate (R02199, EC 2.6.1.42). Catalysed by branched-chain amino acid aminotransferase: Arcve_1585.

[Reaction sequence 2]
1. Pyruvate => (R)-2-Methylmalate. Acetyl-CoA + Pyruvate + H2O <=> (R)-2-Methylmalate + CoA (R07399, EC 2.3.3.21). Catalysed by (R)-citramalate synthase: Arcve_1419.
2. (R)-2-Methylmalate => 2-Methylmaleate. (R)-2-Methylmalate <=> 2-Methylmaleate + H2O (R03896, EC 4.2.1.35). Catalysed by 3-isopropylmalate/(R)-2-methylmalate dehydratase large subunit: Arcve_0515, Arcve_0822; 3-isopropylmalate/(R)-2-methylmalate dehydratase small subunit: Arcve_0988, Arcve_1257.
3. 2-Methylmaleate => D-erythro-3-Methylmalate. 2-Methylmaleate + H2O <=> D-erythro-3-Methylmalate (R03898, EC 4.2.1.35). Catalysed by 3-isopropylmalate/(R)-2-methylmalate dehydratase large subunit: Arcve_0515, Arcve_0822; 3-isopropylmalate/(R)-2-methylmalate dehydratase small subunit: Arcve_0988, Arcve_1257.
4. D-erythro-3-Methylmalate => 2-Oxobutanoate. 2-Oxobutanoate + CO2 + NADH + H+ <=> D-erythro-3-Methylmalate + NAD+ (R00994, EC 1.1.1.85). Catalysed by 3-isopropylmalate dehydrogenase: Arcve_0597.

[Reaction sequence 3]
1. 3-Methyl-2-oxobutanoic acid + Acetyl-CoA => alpha-Isopropylmalate. alpha-Isopropylmalate + CoA <=> Acetyl-CoA + 3-Methyl-2-oxobutanoic acid + H2O (R01213, EC 2.3.3.13). Catalysed by 2-isopropylmalate synthase: Arcve_1366.
2. alpha-Isopropylmalate <=> (2R,3S)-3-Isopropylmalate. alpha-Isopropylmalate <=> 2-Isopropylmaleate + H2O (R03968, EC 4.2.1.33). Catalysed by 3-isopropylmalate/(R)-2-methylmalate dehydratase large subunit: Arcve_0515, Arcve_0822; 3-isopropylmalate/(R)-2-methylmalate dehydratase small subunit: Arcve_0988, Arcve_1257. Then: (2R,3S)-3-Isopropylmalate <=> 2-Isopropylmaleate + H2O (R04001, EC 4.2.1.33). Catalysed by 3-isopropylmalate/(R)-2-methylmalate dehydratase large subunit: Arcve_0515, Arcve_0822; 3-isopropylmalate/(R)-2-methylmalate dehydratase small subunit: Arcve_0988, Arcve_1257.
3. (2R,3S)-3-Isopropylmalate => 4-Methyl-2-oxopentanoate. (2R,3S)-3-Isopropylmalate + NAD+ <=> (2S)-2-Isopropyl-3-oxosuccinate + NADH + H+ (R04426, EC 1.1.1.85). Catalysed by 3-isopropylmalate dehydrogenase: Arcve_0597. Then: 4-Methyl-2-oxopentanoate + CO2 <=> (2S)-2-Isopropyl-3-oxosuccinate (R01652). Non-enzymatic.

[Further reactions]
* L-Leucine <=> 4-Methyl-2-oxopentanoate. L-Leucine + 2-Oxoglutarate <=> 4-Methyl-2-oxopentanoate + L-Glutamate (R01090, EC 2.6.1.42). Catalysed by branched-chain amino acid aminotransferase: Arcve_1585.

[Compounds on the reference map, across all species]
Pyruvate; Acetyl-CoA; 2-Oxobutanoate; L-Leucine; 3-Methyl-2-oxobutanoic acid; L-Valine; L-Threonine; 4-Methyl-2-oxopentanoate; L-Isoleucine; (S)-3-Methyl-2-oxopentanoic acid; 2-Methylmaleate; alpha-Isopropylmalate; (R)-2-Methylmalate; 2-Isopropylmaleate; 3-Hydroxy-3-methyl-2-oxobutanoic acid; (2S)-2-Isopropyl-3-oxosuccinate; (R)-2,3-Dihydroxy-3-methylbutanoate; (2R,3S)-3-Isopropylmalate; (S)-2-Aceto-2-hydroxybutanoate; (R)-2,3-Dihydroxy-3-methylpentanoate; (S)-2-Acetolactate; D-erythro-3-Methylmalate; (R)-3-Hydroxy-3-methyl-2-oxopentanoate

Name of this pathway: Valine, leucine and isoleucine biosynthesis - Archaeoglobus veneficus
KEGG pathway ave00290
Class: Metabolism > Amino acid metabolism

[Modules complete in this genome]
* Valine/isoleucine biosynthesis, pyruvate => valine / 2-oxobutanoate => isoleucine (M00019)
* Isoleucine biosynthesis, pyruvate => 2-oxobutanoate (M00535)
* Leucine biosynthesis, 2-oxoisovalerate => 2-oxoisocaproate (M00432)

[Related pathways]
* Glycine, serine and threonine metabolism; Valine, leucine and isoleucine degradation; Pyruvate metabolism
